# Sevir.5G296800 targets

Organism: Setaria viridis
Source: PlantRegMap
Method: promoter scan with the factor's binding motif, no further support

Genes with the motif in their promoter (1297):
Sevir.1G002300, Sevir.1G003400, Sevir.1G004500, Sevir.1G005700, Sevir.1G008100, Sevir.1G008200, Sevir.1G014700, Sevir.1G023600, Sevir.1G027200, Sevir.1G030200, Sevir.1G030400, Sevir.1G030500, Sevir.1G032900, Sevir.1G035500, Sevir.1G038100, Sevir.1G041000, Sevir.1G047700, Sevir.1G048400, Sevir.1G057600, Sevir.1G065500, Sevir.1G068100, Sevir.1G069700, Sevir.1G072800, Sevir.1G076800, Sevir.1G082100,
Sevir.1G082900, Sevir.1G085200, Sevir.1G085600, Sevir.1G087400, Sevir.1G090700, Sevir.1G101900, Sevir.1G102200, Sevir.1G102600, Sevir.1G103100, Sevir.1G106300, Sevir.1G106400, Sevir.1G106500, Sevir.1G107000, Sevir.1G114900, Sevir.1G116500, Sevir.1G120600, Sevir.1G120700, Sevir.1G122000, Sevir.1G125600, Sevir.1G130400, Sevir.1G132200, Sevir.1G133200, Sevir.1G138500, Sevir.1G138600, Sevir.1G141000,
Sevir.1G143000, Sevir.1G152400, Sevir.1G157200, Sevir.1G159100, Sevir.1G161200, Sevir.1G164500, Sevir.1G165000, Sevir.1G165500, Sevir.1G165700, Sevir.1G166300, Sevir.1G170200, Sevir.1G172900, Sevir.1G174500, Sevir.1G175200, Sevir.1G175700, Sevir.1G176800, Sevir.1G179000, Sevir.1G184800, Sevir.1G193900, Sevir.1G204600, Sevir.1G207100, Sevir.1G209500, Sevir.1G209700, Sevir.1G210100, Sevir.1G211900,
Sevir.1G213500, Sevir.1G215700, Sevir.1G237600, Sevir.1G241700, Sevir.1G245600, Sevir.1G250400, Sevir.1G250900, Sevir.1G259100, Sevir.1G259200, Sevir.1G261000, Sevir.1G268700, Sevir.1G286400, Sevir.1G305300, Sevir.1G306000, Sevir.1G308700, Sevir.1G313400, Sevir.1G318900, Sevir.1G319100, Sevir.1G326800, Sevir.1G326900, Sevir.1G335500, Sevir.1G338200, Sevir.1G338800, Sevir.1G341400, Sevir.1G342400,
Sevir.1G344100, Sevir.1G344800, Sevir.1G348500, Sevir.1G353400, Sevir.1G357000, Sevir.1G361600, Sevir.1G362600, Sevir.1G365100, Sevir.1G365300, Sevir.1G365700, Sevir.1G375500, Sevir.1G382800, Sevir.1G385800, Sevir.1G386700, Sevir.2G003100, Sevir.2G003600, Sevir.2G003800, Sevir.2G004300, Sevir.2G004500, Sevir.2G004800, Sevir.2G005700, Sevir.2G005800, Sevir.2G006500, Sevir.2G010400, Sevir.2G011000,
Sevir.2G011200, Sevir.2G015500, Sevir.2G019400, Sevir.2G022800, Sevir.2G025700, Sevir.2G030500, Sevir.2G030700, Sevir.2G031500, Sevir.2G032900, Sevir.2G034500, Sevir.2G036100, Sevir.2G041200, Sevir.2G044100, Sevir.2G044200, Sevir.2G052600, Sevir.2G059700, Sevir.2G060300, Sevir.2G060600, Sevir.2G064600, Sevir.2G066700, Sevir.2G072100, Sevir.2G072900, Sevir.2G074000, Sevir.2G076600, Sevir.2G080700,
Sevir.2G083200, Sevir.2G085500, Sevir.2G086200, Sevir.2G088900, Sevir.2G089300, Sevir.2G089400, Sevir.2G094800, Sevir.2G098000, Sevir.2G098300, Sevir.2G098600, Sevir.2G100400, Sevir.2G101800, Sevir.2G102200, Sevir.2G105400, Sevir.2G106600, Sevir.2G107200, Sevir.2G109100, Sevir.2G110100, Sevir.2G114100, Sevir.2G115000, Sevir.2G115500, Sevir.2G119600, Sevir.2G119800, Sevir.2G123200, Sevir.2G127800,
Sevir.2G129800, Sevir.2G130500, Sevir.2G132900, Sevir.2G136200, Sevir.2G136800, Sevir.2G140600, Sevir.2G141800, Sevir.2G142300, Sevir.2G143400, Sevir.2G145700, Sevir.2G146500, Sevir.2G148200, Sevir.2G148500, Sevir.2G161200, Sevir.2G163500, Sevir.2G164400, Sevir.2G165700, Sevir.2G165900, Sevir.2G171300, Sevir.2G173000, Sevir.2G178400, Sevir.2G181800, Sevir.2G184600, Sevir.2G188100, Sevir.2G189300,
Sevir.2G189700, Sevir.2G190900, Sevir.2G193300, Sevir.2G197200, Sevir.2G204400, Sevir.2G206500, Sevir.2G208300, Sevir.2G212600, Sevir.2G219200, Sevir.2G219400, Sevir.2G220800, Sevir.2G223300, Sevir.2G231300, Sevir.2G235100, Sevir.2G236500, Sevir.2G245600, Sevir.2G251700, Sevir.2G254400, Sevir.2G254600, Sevir.2G256600, Sevir.2G258100, Sevir.2G259500, Sevir.2G264900, Sevir.2G271800, Sevir.2G272400,
Sevir.2G276200, Sevir.2G278500, Sevir.2G278700, Sevir.2G283700, Sevir.2G290800, Sevir.2G295900, Sevir.2G300000, Sevir.2G311700, Sevir.2G311900, Sevir.2G315600, Sevir.2G317700, Sevir.2G322200, Sevir.2G322300, Sevir.2G334600, Sevir.2G334900, Sevir.2G338200, Sevir.2G338300, Sevir.2G340300, Sevir.2G340600, Sevir.2G346600, Sevir.2G351900, Sevir.2G357700, Sevir.2G358500, Sevir.2G363200, Sevir.2G368000,
Sevir.2G368800, Sevir.2G371900, Sevir.2G372100, Sevir.2G372200, Sevir.2G375400, Sevir.2G375500, Sevir.2G375600, Sevir.2G381600, Sevir.2G385600, Sevir.2G397200, Sevir.2G400000, Sevir.2G403800, Sevir.2G406400, Sevir.2G411200, Sevir.2G411300, Sevir.2G413400, Sevir.2G415100, Sevir.2G417400, Sevir.2G419600, Sevir.2G428500, Sevir.2G438400, Sevir.2G439000, Sevir.2G441300, Sevir.2G443600, Sevir.2G443700,
Sevir.2G444500, Sevir.2G445100, Sevir.2G445400, Sevir.2G451600, Sevir.2G451700, Sevir.2G452200, Sevir.2G453700, Sevir.2G453900, Sevir.2G454000, Sevir.2G455600, Sevir.3G000700, Sevir.3G003000, Sevir.3G004900, Sevir.3G005700, Sevir.3G008700, Sevir.3G014100, Sevir.3G016500, Sevir.3G024100, Sevir.3G031100, Sevir.3G038000, Sevir.3G044200, Sevir.3G046700, Sevir.3G047400, Sevir.3G048000, Sevir.3G051100,
Sevir.3G051300, Sevir.3G054400, Sevir.3G055600, Sevir.3G057900, Sevir.3G059000, Sevir.3G061300, Sevir.3G061400, Sevir.3G064800, Sevir.3G069600, Sevir.3G070400, Sevir.3G071100, Sevir.3G071300, Sevir.3G075200, Sevir.3G078100, Sevir.3G078600, Sevir.3G084500, Sevir.3G087100, Sevir.3G094200, Sevir.3G094900, Sevir.3G095700, Sevir.3G097900, Sevir.3G099000, Sevir.3G100700, Sevir.3G102300, Sevir.3G105800,
Sevir.3G107100, Sevir.3G111000, Sevir.3G115300, Sevir.3G122600, Sevir.3G124700, Sevir.3G125800, Sevir.3G126200, Sevir.3G136100, Sevir.3G142300, Sevir.3G144400, Sevir.3G155700, Sevir.3G157700, Sevir.3G162100, Sevir.3G173500, Sevir.3G190300, Sevir.3G193200, Sevir.3G195000, Sevir.3G195600, Sevir.3G196800, Sevir.3G212600, Sevir.3G217400, Sevir.3G217500, Sevir.3G217700, Sevir.3G223100, Sevir.3G223300,
Sevir.3G228100, Sevir.3G229700, Sevir.3G233400, Sevir.3G233900, Sevir.3G234600, Sevir.3G237000, Sevir.3G239900, Sevir.3G245000, Sevir.3G246200, Sevir.3G250000, Sevir.3G253200, Sevir.3G254400, Sevir.3G255100, Sevir.3G260100, Sevir.3G261300, Sevir.3G262700, Sevir.3G265700, Sevir.3G271500, Sevir.3G276700, Sevir.3G278900, Sevir.3G281600, Sevir.3G283400, Sevir.3G284200, Sevir.3G286000, Sevir.3G287100,
Sevir.3G287300, Sevir.3G290200, Sevir.3G290800, Sevir.3G291300, Sevir.3G291500, Sevir.3G291600, Sevir.3G292700, Sevir.3G295900, Sevir.3G296000, Sevir.3G298200, Sevir.3G299000, Sevir.3G301000, Sevir.3G302200, Sevir.3G309500, Sevir.3G319400, Sevir.3G322800, Sevir.3G324400, Sevir.3G333600, Sevir.3G334100, Sevir.3G335400, Sevir.3G336900, Sevir.3G337600, Sevir.3G339200, Sevir.3G339700, Sevir.3G343700,
Sevir.3G348000, Sevir.3G350800, Sevir.3G352300, Sevir.3G354900, Sevir.3G356200, Sevir.3G358600, Sevir.3G359700, Sevir.3G360000, Sevir.3G360100, Sevir.3G363800, Sevir.3G363900, Sevir.3G365800, Sevir.3G366200, Sevir.3G369300, Sevir.3G374800, Sevir.3G376800, Sevir.3G378400, Sevir.3G381200, Sevir.3G383000, Sevir.3G383500, Sevir.3G383700, Sevir.3G384000, Sevir.3G385600, Sevir.3G386200, Sevir.3G386900,
Sevir.3G393400, Sevir.3G394300, Sevir.3G394700, Sevir.3G396200, Sevir.3G396700, Sevir.3G396800, Sevir.3G398700, Sevir.3G404600, Sevir.3G414000, Sevir.3G417100, Sevir.3G417400, Sevir.3G418200, Sevir.3G419500, Sevir.3G420800, Sevir.3G422000, Sevir.3G422400, Sevir.3G423800, Sevir.3G424600, Sevir.3G425300, Sevir.3G426500, Sevir.4G005000, Sevir.4G006600, Sevir.4G007000, Sevir.4G008500, Sevir.4G013200,
Sevir.4G013300, Sevir.4G013400, Sevir.4G013500, Sevir.4G014300, Sevir.4G014600, Sevir.4G017200, Sevir.4G019300, Sevir.4G021300, Sevir.4G023900, Sevir.4G028400, Sevir.4G028500, Sevir.4G033300, Sevir.4G035200, Sevir.4G037600, Sevir.4G042200, Sevir.4G047000, Sevir.4G048300, Sevir.4G049700, Sevir.4G052600, Sevir.4G059100, Sevir.4G065600, Sevir.4G069800, Sevir.4G071000, Sevir.4G080600, Sevir.4G080800,
Sevir.4G087400, Sevir.4G089000, Sevir.4G089900, Sevir.4G090000, Sevir.4G094400, Sevir.4G102000, Sevir.4G103100, Sevir.4G104100, Sevir.4G107500, Sevir.4G109300, Sevir.4G109800, Sevir.4G110700, Sevir.4G112100, Sevir.4G116200, Sevir.4G120200, Sevir.4G122000, Sevir.4G127500, Sevir.4G127600, Sevir.4G130400, Sevir.4G133700, Sevir.4G134500, Sevir.4G135400, Sevir.4G139300, Sevir.4G142000, Sevir.4G146600,
Sevir.4G152700, Sevir.4G153900, Sevir.4G158700, Sevir.4G160600, Sevir.4G168100, Sevir.4G169600, Sevir.4G172400, Sevir.4G182800, Sevir.4G188500, Sevir.4G191900, Sevir.4G199700, Sevir.4G203200, Sevir.4G204000, Sevir.4G204100, Sevir.4G209500, Sevir.4G212000, Sevir.4G214300, Sevir.4G215100, Sevir.4G224300, Sevir.4G225700, Sevir.4G227200, Sevir.4G234500, Sevir.4G235000, Sevir.4G240400, Sevir.4G242100,
Sevir.4G243800, Sevir.4G244100, Sevir.4G244200, Sevir.4G248500, Sevir.4G252300, Sevir.4G255900, Sevir.4G262000, Sevir.4G262800, Sevir.4G267200, Sevir.4G267300, Sevir.4G273300, Sevir.4G275000, Sevir.4G279800, Sevir.4G280800, Sevir.4G283800, Sevir.4G284400, Sevir.4G284500, Sevir.4G287400, Sevir.4G287900, Sevir.4G288200, Sevir.4G290800, Sevir.4G291800, Sevir.4G294300, Sevir.4G294900, Sevir.4G296300,
Sevir.4G296700, Sevir.4G297600, Sevir.4G298400, Sevir.4G300900, Sevir.4G302100, Sevir.4G304000, Sevir.4G304400, Sevir.5G000900, Sevir.5G001300, Sevir.5G002400, Sevir.5G003200, Sevir.5G005700, Sevir.5G006200, Sevir.5G006300, Sevir.5G007100, Sevir.5G007200, Sevir.5G007400, Sevir.5G008200, Sevir.5G008900, Sevir.5G009600, Sevir.5G012000, Sevir.5G012900, Sevir.5G021800, Sevir.5G025100, Sevir.5G025900,
Sevir.5G028600, Sevir.5G031500, Sevir.5G038500, Sevir.5G043500, Sevir.5G044200, Sevir.5G044700, Sevir.5G048500, Sevir.5G048900, Sevir.5G049100, Sevir.5G051800, Sevir.5G056600, Sevir.5G057400, Sevir.5G058700, Sevir.5G063100, Sevir.5G070000, Sevir.5G070900, Sevir.5G072500, Sevir.5G075000, Sevir.5G075200, Sevir.5G075800, Sevir.5G085400, Sevir.5G086700, Sevir.5G088900, Sevir.5G092000, Sevir.5G098300,
Sevir.5G103400, Sevir.5G104900, Sevir.5G119000, Sevir.5G121300, Sevir.5G133600, Sevir.5G137300, Sevir.5G139000, Sevir.5G140500, Sevir.5G141000, Sevir.5G141700, Sevir.5G144100, Sevir.5G146300, Sevir.5G148700, Sevir.5G150600, Sevir.5G151200, Sevir.5G152600, Sevir.5G155400, Sevir.5G164600, Sevir.5G165200, Sevir.5G169000, Sevir.5G169800, Sevir.5G170100, Sevir.5G171600, Sevir.5G173200, Sevir.5G174200,
Sevir.5G175300, Sevir.5G175700, Sevir.5G175900, Sevir.5G176200, Sevir.5G177200, Sevir.5G182800, Sevir.5G197200, Sevir.5G197300, Sevir.5G199600, Sevir.5G202900, Sevir.5G203300, Sevir.5G210600, Sevir.5G210700, Sevir.5G213600, Sevir.5G218200, Sevir.5G221300, Sevir.5G222500, Sevir.5G227800, Sevir.5G228300, Sevir.5G234200, Sevir.5G236700, Sevir.5G243500, Sevir.5G244800, Sevir.5G245700, Sevir.5G249700,
Sevir.5G251600, Sevir.5G258800, Sevir.5G261200, Sevir.5G268500, Sevir.5G268700, Sevir.5G273700, Sevir.5G274100, Sevir.5G280400, Sevir.5G280800, Sevir.5G281300, Sevir.5G301800, Sevir.5G305600, Sevir.5G306500, Sevir.5G311800, Sevir.5G314500, Sevir.5G322800, Sevir.5G323200, Sevir.5G323600, Sevir.5G328900, Sevir.5G329000, Sevir.5G331100, Sevir.5G331400, Sevir.5G338300, Sevir.5G345800, Sevir.5G349300,
Sevir.5G353500, Sevir.5G367000, Sevir.5G372300, Sevir.5G378100, Sevir.5G379200, Sevir.5G379300, Sevir.5G380800, Sevir.5G383500, Sevir.5G384900, Sevir.5G385200, Sevir.5G388000, Sevir.5G407700, Sevir.5G407900, Sevir.5G430500, Sevir.5G430600, Sevir.5G431900, Sevir.5G437500, Sevir.5G439900, Sevir.5G447400, Sevir.5G448000, Sevir.5G450200, Sevir.5G453100, Sevir.5G453800, Sevir.5G457500, Sevir.5G461000,
Sevir.5G462300, Sevir.5G463100, Sevir.5G464200, Sevir.5G473800, Sevir.5G474600, Sevir.5G475900, Sevir.5G477000, Sevir.6G000400, Sevir.6G000800, Sevir.6G001700, Sevir.6G001900, Sevir.6G002700, Sevir.6G004000, Sevir.6G006400, Sevir.6G006600, Sevir.6G009400, Sevir.6G011700, Sevir.6G011800, Sevir.6G012100, Sevir.6G016400, Sevir.6G022400, Sevir.6G024100, Sevir.6G025800, Sevir.6G026900, Sevir.6G030100,
Sevir.6G030500, Sevir.6G033900, Sevir.6G036200, Sevir.6G039000, Sevir.6G041500, Sevir.6G043700, Sevir.6G046200, Sevir.6G046300, Sevir.6G046600, Sevir.6G046700, Sevir.6G048100, Sevir.6G048600, Sevir.6G052700, Sevir.6G053000, Sevir.6G054500, Sevir.6G054700, Sevir.6G057000, Sevir.6G061200, Sevir.6G064700, Sevir.6G066900, Sevir.6G069900, Sevir.6G074600, Sevir.6G081000, Sevir.6G084200, Sevir.6G085600,
Sevir.6G086700, Sevir.6G090200, Sevir.6G091900, Sevir.6G094500, Sevir.6G095200, Sevir.6G096100, Sevir.6G096400, Sevir.6G098000, Sevir.6G099300, Sevir.6G102700, Sevir.6G103400, Sevir.6G108000, Sevir.6G109500, Sevir.6G117600, Sevir.6G127400, Sevir.6G129100, Sevir.6G131600, Sevir.6G141900, Sevir.6G147300, Sevir.6G150800, Sevir.6G153000, Sevir.6G154400, Sevir.6G161700, Sevir.6G163200, Sevir.6G167100,
Sevir.6G167500, Sevir.6G168400, Sevir.6G169100, Sevir.6G169500, Sevir.6G169800, Sevir.6G170400, Sevir.6G172300, Sevir.6G175100, Sevir.6G180100, Sevir.6G184900, Sevir.6G189100, Sevir.6G189300, Sevir.6G190900, Sevir.6G192200, Sevir.6G195800, Sevir.6G198300, Sevir.6G204600, Sevir.6G210600, Sevir.6G218500, Sevir.6G219100, Sevir.6G219300, Sevir.6G220600, Sevir.6G222500, Sevir.6G224200, Sevir.6G225100,
Sevir.6G227700, Sevir.6G228200, Sevir.6G229800, Sevir.6G233500, Sevir.6G237300, Sevir.6G240200, Sevir.6G240700, Sevir.6G240900, Sevir.6G245700, Sevir.6G249500, Sevir.6G249700, Sevir.6G251600, Sevir.6G255800, Sevir.6G257200, Sevir.6G257300, Sevir.6G257700, Sevir.6G259000, Sevir.7G001000, Sevir.7G002800, Sevir.7G007500, Sevir.7G011700, Sevir.7G011900, Sevir.7G012700, Sevir.7G012900, Sevir.7G013300,
Sevir.7G014000, Sevir.7G018500, Sevir.7G023500, Sevir.7G023600, Sevir.7G025700, Sevir.7G026900, Sevir.7G028900, Sevir.7G029000, Sevir.7G030200, Sevir.7G031200, Sevir.7G031900, Sevir.7G034400, Sevir.7G036900, Sevir.7G037000, Sevir.7G038700, Sevir.7G039100, Sevir.7G040800, Sevir.7G043200, Sevir.7G043500, Sevir.7G043600, Sevir.7G046100, Sevir.7G046400, Sevir.7G048600, Sevir.7G048700, Sevir.7G054000,
Sevir.7G056400, Sevir.7G059500, Sevir.7G060100, Sevir.7G061900, Sevir.7G066300, Sevir.7G068800, Sevir.7G068900, Sevir.7G069100, Sevir.7G070000, Sevir.7G071500, Sevir.7G074500, Sevir.7G078500, Sevir.7G078900, Sevir.7G079200, Sevir.7G084000, Sevir.7G085200, Sevir.7G086300, Sevir.7G090500, Sevir.7G095800, Sevir.7G097700, Sevir.7G099400, Sevir.7G101700, Sevir.7G110400, Sevir.7G111700, Sevir.7G126700,
Sevir.7G127300, Sevir.7G131400, Sevir.7G138900, Sevir.7G142600, Sevir.7G143000, Sevir.7G144100, Sevir.7G144600, Sevir.7G147000, Sevir.7G147500, Sevir.7G152400, Sevir.7G156900, Sevir.7G170500, Sevir.7G173000, Sevir.7G173400, Sevir.7G175300, Sevir.7G182600, Sevir.7G190000, Sevir.7G190100, Sevir.7G208600, Sevir.7G209000, Sevir.7G210200, Sevir.7G213800, Sevir.7G216300, Sevir.7G216600, Sevir.7G217000,
Sevir.7G226500, Sevir.7G233300, Sevir.7G234000, Sevir.7G236500, Sevir.7G243300, Sevir.7G244300, Sevir.7G247100, Sevir.7G249900, Sevir.7G251800, Sevir.7G254500, Sevir.7G260000, Sevir.7G266100, Sevir.7G267500, Sevir.7G267900, Sevir.7G269400, Sevir.7G271000, Sevir.7G276000, Sevir.7G278800, Sevir.7G280700, Sevir.7G284500, Sevir.7G285000, Sevir.7G286100, Sevir.7G287000, Sevir.7G288500, Sevir.7G290400,
Sevir.7G293900, Sevir.7G294400, Sevir.7G295500, Sevir.7G297900, Sevir.7G301400, Sevir.7G302500, Sevir.7G303500, Sevir.7G308900, Sevir.7G310100, Sevir.7G310800, Sevir.7G312200, Sevir.7G312400, Sevir.7G312700, Sevir.7G313800, Sevir.7G318200, Sevir.7G320000, Sevir.7G320400, Sevir.7G323100, Sevir.7G323900, Sevir.7G327300, Sevir.7G333600, Sevir.7G337400, Sevir.7G337600, Sevir.7G337700, Sevir.7G338300,
Sevir.7G338900, Sevir.7G339300, Sevir.7G340200, Sevir.8G003100, Sevir.8G004400, Sevir.8G004800, Sevir.8G005200, Sevir.8G005600, Sevir.8G008100, Sevir.8G008200, Sevir.8G008600, Sevir.8G008800, Sevir.8G009200, Sevir.8G012700, Sevir.8G013900, Sevir.8G014600, Sevir.8G015800, Sevir.8G016000, Sevir.8G017700, Sevir.8G019900, Sevir.8G021800, Sevir.8G022700, Sevir.8G024100, Sevir.8G026100, Sevir.8G026400,
Sevir.8G026500, Sevir.8G026900, Sevir.8G037200, Sevir.8G037700, Sevir.8G037800, Sevir.8G038400, Sevir.8G038600, Sevir.8G040200, Sevir.8G040300, Sevir.8G041200, Sevir.8G041300, Sevir.8G041400, Sevir.8G043500, Sevir.8G044000, Sevir.8G047500, Sevir.8G049600, Sevir.8G057500, Sevir.8G057800, Sevir.8G062200, Sevir.8G067800, Sevir.8G069600, Sevir.8G073600, Sevir.8G076300, Sevir.8G078200, Sevir.8G079800,
Sevir.8G081500, Sevir.8G081800, Sevir.8G082200, Sevir.8G085400, Sevir.8G086700, Sevir.8G086800, Sevir.8G090200, Sevir.8G093100, Sevir.8G094200, Sevir.8G101800, Sevir.8G105600, Sevir.8G108400, Sevir.8G109600, Sevir.8G110300, Sevir.8G118700, Sevir.8G129900, Sevir.8G133700, Sevir.8G136500, Sevir.8G137100, Sevir.8G141000, Sevir.8G142500, Sevir.8G143800, Sevir.8G145800, Sevir.8G146800, Sevir.8G148900,
Sevir.8G155700, Sevir.8G157300, Sevir.8G159800, Sevir.8G165900, Sevir.8G166000, Sevir.8G166800, Sevir.8G173700, Sevir.8G179200, Sevir.8G179500, Sevir.8G187500, Sevir.8G188700, Sevir.8G191300, Sevir.8G193000, Sevir.8G198300, Sevir.8G200700, Sevir.8G204000, Sevir.8G207400, Sevir.8G208500, Sevir.8G209100, Sevir.8G210400, Sevir.8G214200, Sevir.8G218000, Sevir.8G219500, Sevir.8G223100, Sevir.8G223200,
Sevir.8G225000, Sevir.8G225700, Sevir.8G230900, Sevir.8G232000, Sevir.8G234800, Sevir.8G235200, Sevir.8G239200, Sevir.8G242000, Sevir.8G244500, Sevir.8G246000, Sevir.8G248000, Sevir.8G250000, Sevir.8G250700, Sevir.8G252300, Sevir.8G252500, Sevir.8G253900, Sevir.8G257400, Sevir.8G257500, Sevir.8G257900, Sevir.8G258400, Sevir.8G260500, Sevir.8G261000, Sevir.8G261200, Sevir.8G261300, Sevir.8G261800,
Sevir.8G262300, Sevir.8G262400, Sevir.9G000200, Sevir.9G001600, Sevir.9G001700, Sevir.9G003300, Sevir.9G003600, Sevir.9G004100, Sevir.9G004500, Sevir.9G004700, Sevir.9G007200, Sevir.9G007900, Sevir.9G009600, Sevir.9G011000, Sevir.9G011400, Sevir.9G014100, Sevir.9G014400, Sevir.9G018700, Sevir.9G031000, Sevir.9G032100, Sevir.9G033600, Sevir.9G034900, Sevir.9G039300, Sevir.9G044600, Sevir.9G046300,
Sevir.9G047500, Sevir.9G050600, Sevir.9G057300, Sevir.9G066500, Sevir.9G070900, Sevir.9G071700, Sevir.9G078800, Sevir.9G081600, Sevir.9G082200, Sevir.9G085500, Sevir.9G091300, Sevir.9G099300, Sevir.9G100700, Sevir.9G101700, Sevir.9G102800, Sevir.9G103000, Sevir.9G103200, Sevir.9G104200, Sevir.9G105400, Sevir.9G110400, Sevir.9G113500, Sevir.9G115900, Sevir.9G117100, Sevir.9G117200, Sevir.9G119800,
Sevir.9G119900, Sevir.9G122700, Sevir.9G125600, Sevir.9G126800, Sevir.9G127200, Sevir.9G128400, Sevir.9G129400, Sevir.9G132100, Sevir.9G132900, Sevir.9G137100, Sevir.9G137200, Sevir.9G139700, Sevir.9G141400, Sevir.9G141800, Sevir.9G144800, Sevir.9G146500, Sevir.9G150500, Sevir.9G158900, Sevir.9G160300, Sevir.9G161000, Sevir.9G164700, Sevir.9G164900, Sevir.9G165200, Sevir.9G166900, Sevir.9G169000,
Sevir.9G169500, Sevir.9G174000, Sevir.9G180000, Sevir.9G183300, Sevir.9G186700, Sevir.9G187300, Sevir.9G187600, Sevir.9G192600, Sevir.9G192700, Sevir.9G194500, Sevir.9G195100, Sevir.9G196400, Sevir.9G197700, Sevir.9G200100, Sevir.9G208200, Sevir.9G210400, Sevir.9G213000, Sevir.9G213100, Sevir.9G219700, Sevir.9G222400, Sevir.9G227900, Sevir.9G231100, Sevir.9G231300, Sevir.9G234400, Sevir.9G234800,
Sevir.9G235600, Sevir.9G235700, Sevir.9G237900, Sevir.9G238600, Sevir.9G240000, Sevir.9G241500, Sevir.9G242000, Sevir.9G243200, Sevir.9G244100, Sevir.9G244700, Sevir.9G248600, Sevir.9G249300, Sevir.9G255400, Sevir.9G261100, Sevir.9G265300, Sevir.9G266800, Sevir.9G267300, Sevir.9G269600, Sevir.9G269800, Sevir.9G273400, Sevir.9G288900, Sevir.9G290100, Sevir.9G291600, Sevir.9G291800, Sevir.9G293000,
Sevir.9G293100, Sevir.9G295400, Sevir.9G296500, Sevir.9G300100, Sevir.9G304000, Sevir.9G304300, Sevir.9G305200, Sevir.9G306800, Sevir.9G309600, Sevir.9G310800, Sevir.9G313400, Sevir.9G315300, Sevir.9G317700, Sevir.9G321700, Sevir.9G328400, Sevir.9G335500, Sevir.9G343500, Sevir.9G356900, Sevir.9G358100, Sevir.9G360400, Sevir.9G360500, Sevir.9G361400, Sevir.9G367100, Sevir.9G372100, Sevir.9G374000,
Sevir.9G381900, Sevir.9G384300, Sevir.9G387600, Sevir.9G387900, Sevir.9G391000, Sevir.9G394100, Sevir.9G394200, Sevir.9G397500, Sevir.9G397800, Sevir.9G401500, Sevir.9G401800, Sevir.9G414600, Sevir.9G419300, Sevir.9G426100, Sevir.9G427300, Sevir.9G428400, Sevir.9G438800, Sevir.9G442700, Sevir.9G452700, Sevir.9G470300, Sevir.9G471800, Sevir.9G474700, Sevir.9G475400, Sevir.9G482700, Sevir.9G485700,
Sevir.9G486100, Sevir.9G489500, Sevir.9G503400, Sevir.9G505500, Sevir.9G508000, Sevir.9G508300, Sevir.9G511600, Sevir.9G519000, Sevir.9G519700, Sevir.9G521400, Sevir.9G521500, Sevir.9G521800, Sevir.9G523200, Sevir.9G527500, Sevir.9G527700, Sevir.9G534500, Sevir.9G534700, Sevir.9G543000, Sevir.9G550300, Sevir.9G554100, Sevir.9G556100, Sevir.9G557600, Sevir.9G557700, Sevir.9G557800, Sevir.9G557900,
Sevir.9G558700, Sevir.9G558800, Sevir.9G559200, Sevir.9G561400, Sevir.9G561600, Sevir.9G567100, Sevir.9G571500, Sevir.9G572600, Sevir.9G573300, Sevir.9G575300, Sevir.9G578600, Sevir.9G578700, Sevir.9G579100, Sevir.9G580600, Sevir.9G581000, Sevir.9G581100, Sevir.9G582600, Sevir.J006200, Sevir.J008700, Sevir.J009300, Sevir.J012800, Sevir.J015800
